Photosynthesis > photophosphorylation > ATP synthase complex > membrane CF0 subcomplex > subunit a
Populus trichocarpa, MapMan bin assignment (PLAZA 5.0)

Identifier: 1.1.9.1.1
Parent bin: Photosynthesis > photophosphorylation > ATP synthase complex > membrane CF0 subcomplex

Genes assigned to this bin (1):
- atpI (ATP synthase CF0 A subunit)
